RNA biosynthesis > DNA-dependent RNA polymerase (Pol) complexes > Pol III catalytic components
Eragrostis curvula, MapMan bin assignment (PLAZA 5.0)

Identifier: 15.1.3
Parent bin: RNA biosynthesis > DNA-dependent RNA polymerase (Pol) complexes
Child terms with annotated genes: RNA biosynthesis > DNA-dependent RNA polymerase (Pol) complexes > Pol III catalytic components > subunit 1 (2)

RNA biosynthesis > DNA-dependent RNA polymerase (Pol) complexes > Pol III catalytic components > subunit 1 (2):
EJB05_38936, EJB05_38937
